EMBL GEMs Novosphingobium resinovorum SA1: Central Metabolism
Organism: Novosphingobium resinovorum SA1
4 reactions and 10 genes.
The model file names no subsystems; reactions are grouped by the subsystem or pathway that their identifiers have in BiGG, VMH, KEGG or MetaCyc, so a group may be only a fragment of its pathway.

1. Glycerol-3-phosphate dehydrogenase (FAD), EC 1.1.99.5
   FAD + Glycerol 3-phosphate -> Dihydroxyacetone phosphate + FADH2  (cytosol)
   Genes: BES08_RS16810 [WP_069708998_1]

2. Inositol 2-dehydrogenase, EC 1.1.1.18
   Myo-Inositol + NAD+ -> H+ + NADH + 2-Inosose  (cytosol)
   Genes: BES08_RS27810 [WP_008827832_1] or BES08_RS20840 [WP_036527960_1]

3. 3-oxoacid CoA-transferase (Succinyl-CoA: acetoacetate), EC 2.8.3.5
   Acetoacetate + Succinyl-CoA -> Acetoacetyl-CoA + Succinate  (cytosol)
   Genes: BES08_RS12655 [WP_036531046_1] or BES08_RS10665 [WP_069708240_1] or (BES08_RS12655 [WP_036531046_1] and BES08_RS26985 [WP_069709890_1]) or (BES08_RS12660 [WP_069708514_1] and BES08_RS26990 [WP_069709891_1])

4. Pyruvate,phosphate dikinase., EC 2.7.9.1
   ATP + Phosphate + Pyruvate -> AMP + H+ + Phosphoenolpyruvate + Diphosphate  (cytosol)
   Genes: ppdK [WP_036523088_1] or BES08_RS23085 [WP_036530141_1]